EMBL GEMs Fimbriiglobus ruber SP5: Energy Metabolism
Organism: Fimbriiglobus ruber SP5
4 reactions and 3 genes.
The model file names no subsystems; reactions are grouped by the subsystem or pathway that their identifiers have in BiGG, VMH, KEGG or MetaCyc, so a group may be only a fragment of its pathway.

- 2 Fe3+ [extracellular space] + Ubiquinol [cytosol] -> 2 Fe2+ [extracellular space] + 2 H+ [extracellular space] + Ubiquinone [cytosol]. Quinon:iron(III) oxidoreductase, no gene assigned.
- 2 Flavodoxin reduced + H+ + Nicotinamide adenine dinucleotide - reduced + 2 Nicotinamide adenine dinucleotide phosphate <-> 2 Flavodoxin semi oxidized + Nicotinamide adenine dinucleotide + 2 Nicotinamide adenine dinucleotide phosphate - reduced in the cytosol. Flavodoxin : nadp reductase, no gene assigned.
- 3 H+ [cytosol] + Nicotinamide adenine dinucleotide - reduced [cytosol] + Ubiquinone [cytosol] -> Nicotinamide adenine dinucleotide [cytosol] + 2 H+ [extracellular space] + Ubiquinol [cytosol]. NADH dehydrogenase, encoded by WP_088254941.1 or WP_088260319.1.
- Flavin adenine dinucleotide reduced + Ubiquinone -> Flavin adenine dinucleotide oxidized + Ubiquinol in the cytosol. Succinate dehydrogenase cytochrome b, encoded by WP_088258099.1.